TRNA-queuosine biosynthesis in Secundilactobacillus oryzae JCM 18671

Class: tRNA modification. Proteins placed by automatic annotation (unreviewed entries).

Member: tRNA-guanosine(34) preQ1 transglycosylase (EC 2.4.2.29). Genes: tgt (LOSG293_170420, A0A081BJ22)
  7-aminomethyl-7-carbaguanine + guanosine(34) in tRNA = 7-aminomethyl-7-carbaguanosine(34) in tRNA + guanine [RHEA:24104]
Member: S-adenosylmethionine:tRNA ribosyltransferase-isomerase (EC 2.4.99.17). Genes: queA (LOSG293_170430, A0A081BJ23)
  7-aminomethyl-7-carbaguanosine(34) in tRNA + S-adenosyl-L-methionine = epoxyqueuosine(34) in tRNA + adenine + L-methionine + 2 H(+) [RHEA:32155]
